DTTP biosynthesis in Erwinia piriflorinigrans CFBP 5888

Class: Pyrimidine metabolism. Proteins placed by automatic annotation (unreviewed entries).

Member: thymidylate synthase (EC 2.1.1.45). Genes: thyA (EPIR_0777, V5Z5D4)
  dUMP + (6R)-5,10-methylene-5,6,7,8-tetrahydrofolate = 7,8-dihydrofolate + dTMP [RHEA:12104]
